Organism: Corynebacterium appendicis CIP 107643. Proteins placed by automatic annotation (unreviewed entries).

Sub-pathway: XMP from IMP
Step 1 of 1: IMP dehydrogenase (EC 1.1.1.205). Genes: guaB (SAMN05444817_10593, A0A1N7JAV5)
  IMP + NAD(+) + H2O = XMP + NADH + H(+) [RHEA:11708]

Pathway: XMP biosynthesis via de novo pathway (purine metabolism) in Corynebacterium appendicis CIP 107643.
